S-adenosylmethioninamine biosynthesis in Alteribacter keqinensis

Class: Amine and polyamine biosynthesis. Proteins placed by automatic annotation (unreviewed entries).

Sub-pathway: S-adenosylmethioninamine from S-adenosyl-L-methionine
Step 1 of 1: adenosylmethionine decarboxylase (EC 4.1.1.50). Genes: speH (EBO34_10405, A0A3M7TXG4), speD (EBO34_05235, A0A3M7U0C2)
  S-adenosyl-L-methionine + H(+) = S-adenosyl 3-(methylsulfanyl)propylamine + CO2 [RHEA:15981]
